Organism: Triticum spelta subsp. spelta

Inferred computationally, by protein orthology, from the curated rice pathway; names of forms and residue numbers follow that pathway's proteins.

Steps, following the curated links (steps without a link are placed after those that make their inputs):

Reaction 1: Formation of L-Gln from L-Glu in plastid
Inputs: ATP + L-Glu + NH3
Outputs: ADP + L-Gln + Pi
Compartment: plastid stroma
Enzyme or catalyst: Homologues of glutamate-ammonia ligase, glutamine synthetase activity (EC 6.3.1.2)
Where:
  L-Glu = L-glutamate(1-)
  L-Gln = L-glutamine zwitterion
  Homologues of glutamate-ammonia ligase = any of TraesTSP2B01G567500, TraesTSP2D01G548500, TraesTSP2A01G537200
Next: step 2, step 3

Reaction 2: Conversion of L-Gln to L-Glu catalyzed by NADH-GOGAT
Inputs: NADH + H+ + 2OG + L-Gln
Outputs: NAD+ + L-Glu
Compartment: plastid stroma
Enzyme or catalyst: Homologues of glutamate synthase (NADH) [chloroplast stroma], glutamate synthase (NADH) activity (EC 1.4.1.14)
Where:
  2OG = 2-oxoglutarate(2-)
  Homologues of glutamate synthase (NADH) = any of TraesTSP3B01G327700, TraesTSP3D01G291200, TraesTSP3A01G291800

Reaction 3: Conversion of L-Gln to L-Glu catalyzed by Fd-GOGAT
Inputs: 2OG + a reduced ferredoxin + L-Gln
Outputs: an oxidized ferredoxin + L-Glu
Compartment: plastid stroma
Enzyme or catalyst: Homologues of glutamate synthase (ferredoxin) [chloroplast stroma], glutamate synthase (ferredoxin) activity (EC 1.4.7.1)
Where:
  Homologues of glutamate synthase (ferredoxin) = any of TraesTSP2A01G143400, TraesTSP2D01G153600, TraesTSP2B01G170200

Reaction 4: Formation of L-Gln from L-Glu in cytosol
Inputs: NH3 + ATP + L-Glu
Outputs: ADP + L-Gln + Pi
Compartment: cytosol
Enzyme or catalyst: glutamate-ammonia ligase, glutamine synthetase activity (EC 6.3.1.2)
Where:
  glutamate-ammonia ligase = any of Homologues of glutamate-ammonia ligase, TraesTSP6A01G279700
Leads on, in another pathway, to: L-glutamine+2-oxaloglutarate+ 2 reduced ferredoxins->2 L-glutamate+2 oxidized ferredoxins; glutamate synthesis (NADH dependent) plastidic

Participating genes (13): TraesTSP2A01G143400, TraesTSP2A01G537200, TraesTSP2B01G170200, TraesTSP2B01G567500, TraesTSP2D01G153600, TraesTSP2D01G548500, TraesTSP3A01G291800, TraesTSP3B01G327700, TraesTSP3D01G291200, TraesTSP4A01G278500, TraesTSP4B01G048800, TraesTSP4D01G049600, TraesTSP6A01G279700

Pathway: Ammonia assimilation cycle
Plant Reactome R-TSP-1119443; GO: ammonia assimilation cycle (GO:0019676)

Parent pathway: Inorganic nutrients metabolism